O-Antigen nucleotide sugar biosynthesis - Mycolicibacterium doricum
KEGG pathway mdr00541
Organism: Mycolicibacterium doricum (Prokaryotes > Bacteria > Actinomycetota > Mycolicibacterium)
Genes are placed on KEGG's reference pathway by orthology. The organism may not use every step.
Class: Metabolism > Glycan biosynthesis and metabolism

The O-antigen is a repetitive glycan polymer with a repeat unit of two to six sugar residues, and comprises the outermost and immunogenic domain of the lipopolysaccharide (map00540). Most of the sugar residues are derived from nucleotide sugars and the genes for their biosynthesis seem to be well conserved among Gram-negative bacterial species. They include UDP-sugars synthesized from Glc-1P via UDP-Glc or from GlcNAc-1P via UDP-GlcNAc, GDP-sugars synthesized from Fru-6P via GDP-Man, and dTDP-sugars and CDP-sugars synthesized from Glc-1P via dTDP-Glc and CDP-Glc, respectively. CMP-sugars are also synthesized from UDP-GlcNAc. The O-antigen nucleotide sugar biosynthesis genes often form gene clusters with glycosyltransferase genes and other processing genes such as for translocation and polymerization.

dTDP-L-Rha biosynthesis, Glc-1P => dTDP-L-Rha (module M00793, complete in this genome)
1) D-Glucose 1-phosphate => dTDP-glucose. dTTP + D-Glucose 1-phosphate <=> Diphosphate + dTDP-glucose (R02328, EC 2.7.7.24). Catalysed by glucose-1-phosphate thymidylyltransferase: MDOR_01750.
2) dTDP-glucose => dTDP-4-oxo-6-deoxy-D-glucose. dTDP-glucose <=> dTDP-4-oxo-6-deoxy-D-glucose + H2O (R06513, EC 4.2.1.46). Catalysed by dTDP-glucose 4,6-dehydratase: rmlB (MDOR_06750), rfbB (MDOR_08680).
3) dTDP-4-oxo-6-deoxy-D-glucose <=> dTDP-4-dehydro-beta-L-rhamnose (R06514, EC 5.1.3.13). Catalysed by dTDP-4-dehydrorhamnose 3,5-epimerase: rmlC (MDOR_06740).
4) dTDP-4-dehydro-beta-L-rhamnose => dTDP-L-rhamnose. dTDP-L-rhamnose + NADP+ <=> dTDP-4-dehydro-beta-L-rhamnose + NADPH + H+ (R02777, EC 1.1.1.133). Catalysed by dTDP-4-dehydrorhamnose reductase: rmlD (MDOR_09020).

ADP-LDmanHep biosynthesis, sedoheptulose-7P => ADP-LDmanHep (module M00064, partly present)
1) Sedoheptulose 7-phosphate <=> D-glycero-beta-D-manno-Heptose 7-phosphate (R05645, EC 5.3.1.28). Catalysed by D-sedoheptulose 7-phosphate isomerase: gmhA (MDOR_08720).
2) D-glycero-beta-D-manno-Heptose 7-phosphate => D-glycero-beta-D-manno-Heptose 1,7-bisphosphate. ATP + D-glycero-beta-D-manno-Heptose 7-phosphate <=> ADP + D-glycero-beta-D-manno-Heptose 1,7-bisphosphate (R05646, EC 2.7.1.167). Catalysed by D-beta-D-heptose 7-phosphate kinase / D-beta-D-heptose 1-phosphate adenosyltransferase: MDOR_08730.
3) D-glycero-beta-D-manno-Heptose 1,7-bisphosphate => D-glycero-beta-D-manno-Heptose 1-phosphate. Reaction R05647. No gene is listed for this step.
4) D-glycero-beta-D-manno-Heptose 1-phosphate => ADP-D-glycero-beta-D-manno-heptose. ATP + D-glycero-beta-D-manno-Heptose 1-phosphate <=> Diphosphate + ADP-D-glycero-beta-D-manno-heptose (R05644, EC 2.7.7.70). Catalysed by D-beta-D-heptose 7-phosphate kinase / D-beta-D-heptose 1-phosphate adenosyltransferase: MDOR_08730.
5) ADP-D-glycero-beta-D-manno-heptose => ADP-L-glycero-beta-D-manno-heptose. Reaction R05176. No gene is listed for this step.

Further reactions
- UDP-glucose => UDP-glucuronate. UDP-glucose + H2O + 2 NAD+ <=> UDP-glucuronate + 2 NADH + 2 H+ (R00286, EC 1.1.1.22). Catalysed by UDPglucose 6-dehydrogenase: MDOR_05230, MDOR_22890, MDOR_22900.
- Sedoheptulose 7-phosphate <=> D-glycero-alpha-D-manno-Heptose 7-phosphate (R09769, EC 5.3.1.28). Catalysed by D-sedoheptulose 7-phosphate isomerase: gmhA.
- D-Mannose 1-phosphate <=> GDP-mannose. GTP + D-Mannose 1-phosphate <=> Diphosphate + GDP-mannose (R00885, EC 2.7.7.13). Catalysed by mannose-1-phosphate guanylyltransferase: MDOR_09040.
- D-Glucose 1-phosphate <=> UDP-glucose. UTP + D-Glucose 1-phosphate <=> Diphosphate + UDP-glucose (R00289, EC 2.7.7.9). Catalysed by UTP--glucose-1-phosphate uridylyltransferase: galU (MDOR_30190).
- N-Acetyl-alpha-D-glucosamine 1-phosphate => UDP-N-acetyl-alpha-D-glucosamine. UTP + N-Acetyl-alpha-D-glucosamine 1-phosphate <=> Diphosphate + UDP-N-acetyl-alpha-D-glucosamine (R00416, EC 2.7.7.23). Catalysed by bifunctional UDP-N-acetylglucosamine pyrophosphorylase / glucosamine-1-phosphate N-acetyltransferase: glmU (MDOR_29860).

Compounds on the reference map, across all species
UDP-glucose; UDP-N-acetyl-alpha-D-glucosamine; UDP-alpha-D-galactose; D-Fructose 6-phosphate; GDP-mannose; D-Glucose 1-phosphate; CMP-N-acetylneuraminate; UDP-glucuronate; UDP-N-acetyl-D-galactosamine; N-Acetylneuraminate; D-Mannose 6-phosphate; GDP-L-fucose; CDP-glucose; UDP-D-galacturonate; D-Mannose 1-phosphate; N-Acetyl-D-mannosamine; dTDP-4-dehydro-beta-L-rhamnose; dTDP-glucose; UDP-N-acetyl-D-mannosamine; CDP-4-dehydro-6-deoxy-D-glucose; GDP-4-dehydro-6-deoxy-D-mannose; CDP-abequose; UDP-L-iduronate; GDP-6-deoxy-D-talose; GDP-6-deoxy-D-mannose; dTDP-6-deoxy-beta-L-talose; dTDP-L-rhamnose; CDP-3,6-dideoxy-D-glucose; CDP-3,6-dideoxy-D-mannose; UDP-alpha-D-galactofuranose; dTDP-4-amino-4,6-dideoxy-D-glucose; CDP-4-dehydro-3,6-dideoxy-D-glucose; dTDP-4-amino-4,6-dideoxy-D-galactose; N-Acetyl-alpha-D-glucosamine 1-phosphate; UDP-N-acetyl-2-amino-2-deoxy-D-glucuronate; UDP-2-acetamido-4-dehydro-2,6-dideoxyglucose; UDP-2-acetamido-4-amino-2,4,6-trideoxy-alpha-D-glucose; dTDP-4-acetamido-4,6-dideoxy-D-glucose; UDP-N-acetyl-D-mannosaminouronate; dTDP-D-fucose; dTDP-4-oxo-6-deoxy-D-glucose; dTDP-3-oxo-6-deoxy-D-glucose; dTDP-3-amino-3,6-dideoxy-D-glucose; UDP-N-acetyl-D-galactosaminuronic acid; CDP-4-dehydro-3,6-dideoxy-D-glucose epimer; CDP-ascarylose; UDP-2,3-diacetamido-2,3-dideoxy-alpha-D-glucuronate; UDP-2,3-diacetamido-2,3-dideoxy-alpha-D-mannuronate; UDP-2-acetamido-2,6-dideoxy-beta-L-arabino-hexos-4-ulose; dTDP-3-amino-3,6-dideoxy-alpha-D-galactopyranose; dTDP-3-dehydro-6-deoxy-alpha-D-galactopyranose; UDP-4-amino-4,6-dideoxy-N-acetyl-beta-L-altrosamine; UDP-2,4-bis(acetamido)-2,4,6-trideoxy-beta-L-altropyranose; 2,4-Bis(acetamido)-2,4,6-trideoxy-beta-L-altropyranose; Pseudaminic acid; CMP-pseudaminic acid; dTDP-3-acetamido-3,6-dideoxy-alpha-D-galactopyranose; UDP-2-acetamido-3-amino-2,3-dideoxy-alpha-D-glucuronate; UDP-2-acetamido-2-deoxy-alpha-D-ribo-hex-3-uluronate; dTDP-4-acetamido-4,6-dideoxy-alpha-D-galactose; GDP-4-dehydro-3,6-dideoxy-alpha-D-mannose; GDP-beta-L-colitose; GDP-4-amino-4,6-dideoxy-alpha-D-mannose; GDP-4-acetamido-4,6-dideoxy-alpha-D-mannose; dTDP-alpha-D-fucofuranose; UDP-2-acetamido-2,6-dideoxy-beta-L-talose; UDP-2-acetamido-2,6-dideoxy-beta-L-lyxo-4-hexulose; UDP-N-acetyl-beta-L-fucosamine; UDP-2-acetamido-2-deoxy-alpha-D-galacturonamide; UDP-2,3-dideoxy-2-acetamido-3-acetamidino-alpha-D-mannuronic acid; UDP-2-acetamido-4-(D-alanylamino)-2,4,6-trideoxy-alpha-D-glucopyranose; UDP-2-acetamido-4-(D-alanylamino)-2,4,6-trideoxy-alpha-D-mannopyranose; 2-Acetamido-4-(D-alanylamino)-2,4,6-trideoxy-D-mannopyranose; 5-N-Acetyl-7-N-(D-alanyl)-legionaminic acid; CMP-5-N-acetyl-7-N-(D-alanyl)-legionaminic acid; UDP-2,4-diacetamido-2,4,6-trideoxy-beta-L-idose; UDP-2,4-diacetamido-2,4,6-trideoxy-beta-L-gulose; 2,4-Diacetamido-2,4,6-trideoxy-beta-L-gulose; 5,7-Diacetamido-3,5,7,9-tetradeoxy-L-glycero-D-galacto-non-2-ulosonic acid; CMP-5,7-diacetamido-3,5,7,9-tetradeoxy-L-glycero-D-galacto-non-2-ulosonic acid; dTDP-3-acetamido-3,6-dideoxy-alpha-D-glucose; UDP-2-acetamido-2,6-dideoxy-beta-L-mannose; UDP-2-acetamido-2,6-dideoxy-beta-L-glucose; UDP-2-acetamido-2,6-dideoxy-alpha-D-galactose; UDP-2-acetamido-2,6-dideoxy-alpha-D-glucose; UDP-2,6-dideoxy-2-acetamidino-beta-L-galactose; UDP-4-amino-4,6-dideoxy-N-acetyl-beta-L-idosamine; GDP-N-formyl-alpha-D-perosamine; UDP-2-acetamido-4-amino-2,4,6-trideoxy-D-galactose; UDP-2-acetamido-2-deoxy-L-altruronic acid

Modules complete in this genome
- dTDP-L-Rha biosynthesis, Glc-1P => dTDP-L-Rha (M00793)

Related pathways
- Amino sugar and nucleotide sugar metabolism
